Organism: Salana multivorans. Proteins placed by automatic annotation (unreviewed entries).

Sub-pathway: L-serine from 3-phospho-D-glycerate
Step 2 of 3: phosphoserine transaminase (EC 2.6.1.52). Genes: EDD28_0512 (A0A3N2D821)
  O-phospho-L-serine + 2-oxoglutarate = 3-phosphooxypyruvate + L-glutamate [RHEA:14329]
  4-(phosphooxy)-L-threonine + 2-oxoglutarate = (R)-3-hydroxy-2-oxo-4-phosphooxybutanoate + L-glutamate [RHEA:16573]
Step 3 of 3: phosphoserine phosphatase (EC 3.1.3.3). Genes: EDD28_2750 (A0A3N2D105)
  O-phospho-D-serine + H2O = D-serine + phosphate [RHEA:24873]
  O-phospho-L-serine + H2O = L-serine + phosphate [RHEA:21208]

Pathway: L-serine biosynthesis (amino-acid biosynthesis) in Salana multivorans.
